One subsystem of phaeogem Chordaria linearis, a genome-scale metabolic model of Chordaria linearis: 6 reactions and 9 genes.

reaction | equation | compartment | EC | gene rule | PMID
L-aspartate : fumarate oxidoreductase (deaminating) | L-aspartate + fumarate => H+ + 2-iminosuccinate + succinate | cytosol | - | C_linearis_contig68_14155_1 | -
quinolinate synthase | 2-iminosuccinate + glycerone phosphate => quinolinate + 2 H2O + phosphate | cytosol | - | C_linearis_contig36_9088_1 | -
Nicotinate-nucleotide:pyrophosphate phosphoribosyltransferase | 5-phospho-α-D-ribose 1-diphosphate + quinolinate + 2 H+ => β-nicotinate D-ribonucleotide + diphosphate + CO2 | cytosol | - | (C_linearis_contig25_6310_1) or (C_linearis_contig9_16535_1) or (C_linearis_contig97_17112_1) | -
ATP:nicotinamide-nucleotide adenylyltransferase | β-nicotinate D-ribonucleotide + ATP + H+ => nicotinate adenine dinucleotide + diphosphate | cytosol | - | (C_linearis_contig1_112_1) or (C_linearis_contig23_5840_1) or (C_linearis_contig3_7515_1) | -
Deamido-NAD+:L-glutamine amido-ligase (AMP-forming) | ATP + nicotinate adenine dinucleotide + L-glutamine + H2O => H+ + L-glutamate + AMP + diphosphate + NAD+ | cytosol | - | C_linearis_contig42_10468_1 | -
NAD+ synthase | ammonium + ATP + nicotinate adenine dinucleotide => diphosphate + NAD+ + H+ + AMP | cytosol | - | C_linearis_contig42_10468_1 | -

Genes: C_linearis_contig42_10468_1, C_linearis_contig1_112_1, C_linearis_contig23_5840_1, C_linearis_contig3_7515_1, C_linearis_contig36_9088_1, C_linearis_contig25_6310_1, C_linearis_contig9_16535_1, C_linearis_contig97_17112_1, C_linearis_contig68_14155_1

Subsystem: NAD de novo biosynthesis IV (anaerobic)